EMBL GEMs Legionella gratiana Lyon 8420412: Transport, Outer Membrane
Organism: Legionella gratiana Lyon 8420412
23 reactions and 7 genes.
The model file names no subsystems; reactions are grouped by the subsystem or pathway that their identifiers have in BiGG, VMH, KEGG or MetaCyc, so a group may be only a fragment of its pathway.

reaction | equation | compartment | EC | gene rule | PMID
2-oxobutanoate transport via diffusion (extracellular to periplasm) | 2-Oxobutanoate [extracellular space] ⇌ 2-Oxobutanoate [periplasm] | several | - | WP_058499401.1 | -
4-hydroxybenzaldehyde transport via diffusion (extracellular to periplasm) | 4-Hydroxybenzaldehyde [extracellular space] ⇌ 4-Hydroxybenzaldehyde [periplasm] | several | - | WP_058499401.1 | -
Arsenate transporter (extracellular to periplasm) | Arsenate [extracellular space] ⇌ Arsenate [periplasm] | several | - | WP_058499401.1 | -
Benzaldehyde transport via diffusion (Extra-organism to periplasm) | Benzaldehyde [periplasm] ⇌ Benzaldehyde [extracellular space] | several | - | WP_058499401.1 | -
Benzoate transport via diffusion (extracellular to periplasm) | Benzoate [extracellular space] ⇌ Benzoate [periplasm] | several | - | WP_058499401.1 | -
Catechol transport via diffusion  extracellular to periplasm | Catechol [extracellular space] ⇌ Catechol [periplasm] | several | - | - | -
Fatty acid (dodecanoate) transport via facilitated irreversible diffusion (extracellular to periplasm) | Dodecanoate (n-C12:0) [extracellular space] → Dodecanoate (n-C12:0) [periplasm] | several | - | WP_058498839.1 | -
Fe-enterobactin transport via ton system (extracellular) | Fe-enterobactin [extracellular space] + H+ [periplasm] → H+ [cytosol] + Fe-enterobactin [periplasm] | several | - | - | -
Guanine transport via diffusion (extracellular to periplasm) | Guanine [extracellular space] ⇌ Guanine [periplasm] | several | - | WP_058499401.1 | -
Hexadecanoate transport via facilitated irreversible diffusion (extracellular to periplasm) | Hexadecanoate (n-C16:0) [extracellular space] → Hexadecanoate (n-C16:0) [periplasm] | several | - | WP_058498839.1 | -
Hexadecenoate transport via facilitated irreversible diffusion (extracellular to periplasm) | Hexadecenoate (n-C16:1) [extracellular space] → Hexadecenoate (n-C16:1) [periplasm] | several | - | WP_058498839.1 | -
Isobutyrate transport via diffusion (extracellular to periplasm) | Isobutyrate [extracellular space] ⇌ Isobutyrate [periplasm] | several | - | WP_058499401.1 | -
KDO(2)-lipid IV A transport via vector (periplasm to extracellular) | KDO(2)-lipid IV(A) [periplasm] → KDO(2)-lipid IV(A) [extracellular space] | several | - | - | -
Octadecanoate transport via facilitated irreversible diffusion (extracellular to periplasm) | Octadecanoate (n-C18:0) [extracellular space] → Octadecanoate (n-C18:0) [periplasm] | several | - | WP_058498839.1 | -
Octadecenoate (n-C18:1) transport via facilitated irreversible diffusion (extracellular to periplasm) | Octadecenoate (n-C18:1) [extracellular space] → Octadecenoate (n-C18:1) [periplasm] | several | - | WP_058498839.1 | -
Salmochelin S4 Fe III transport via ton system extracellular | H+ [periplasm] + Salmochelin-S4-Fe-III [extracellular space] → H+ [cytosol] + Salmochelin-S4-Fe-III [periplasm] | several | - | - | -
Toluene  outer membrane porin transport | Toluene [extracellular space] ⇌ Toluene [periplasm] | several | - | WP_058499401.1 | -
Tetradecanoate transport via facilitated irreversible diffusion (extracellular to periplasm) | Tetradecanoate (n-C14:0) [extracellular space] → Tetradecanoate (n-C14:0) [periplasm] | several | - | WP_058498839.1 | -
Tetradecenoate transport via facilitated irreversible diffusion (extracellular to periplasm) | Tetradecenoate (n-C14:1) [extracellular space] → Tetradecenoate (n-C14:1) [periplasm] | several | - | WP_058498839.1 | -
Novobiocin transport via diffusion (extracellular to periplasm) | Novobiocin [extracellular space] ⇌ Novobiocin [periplasm] | several | - | none (spontaneous) | -
Novobiocin transport via TolC system | H+ [periplasm] + Novobiocin [periplasm] → H+ [cytosol] + Novobiocin [extracellular space] | several | - | (WP_058497639.1 and WP_058498396.1 and WP_058499313.1) or (WP_058497639.1 and WP_058498469.1 and WP_058499313.1) or (WP_058498396.1 and WP_058498470.1 and WP_058499313.1) or (WP_058498469.1 and WP_058498470.1 and WP_058499313.1) | -
Rifampin transport via diffusion (extracellular to periplasm) | Rifampin [extracellular space] ⇌ Rifampin [periplasm] | several | - | none (spontaneous) | -
Rifampin transport via TolC system | H+ [periplasm] + Rifampin [periplasm] → H+ [cytosol] + Rifampin [extracellular space] | several | - | (WP_058497639.1 and WP_058498396.1 and WP_058499313.1) or (WP_058497639.1 and WP_058498469.1 and WP_058499313.1) or (WP_058498396.1 and WP_058498470.1 and WP_058499313.1) or (WP_058498469.1 and WP_058498470.1 and WP_058499313.1) | -

Genes: WP_058499401.1, WP_058498839.1, WP_058497639.1, WP_058498396.1, WP_058499313.1, WP_058498469.1, WP_058498470.1